Organism: Panacibacter ginsenosidivorans. Proteins placed by automatic annotation (unreviewed entries).

Member: lipid IVA 3-deoxy-D-manno-octulosonic acid transferase (EC 2.4.99.12). Genes: FRZ67_03400 (A0A5B8V5A8)
  lipid IVA (E. coli) + CMP-3-deoxy-beta-D-manno-octulosonate = alpha-Kdo-(2->6)-lipid IVA (E. coli) + CMP + H(+) [RHEA:28066]

Pathway: LPS core biosynthesis (bacterial outer membrane biogenesis) in Panacibacter ginsenosidivorans.
